Alpha-ribazole biosynthesis in Leptospira meyeri

Class: Nucleoside biosynthesis. Proteins placed by automatic annotation (unreviewed entries).

Sub-pathway: alpha-ribazole from 5,6-dimethylbenzimidazole
Step 1 of 2: nicotinate-nucleotide--dimethylbenzimidazole phosphoribosyltransferase (EC 2.4.2.21). Genes: cobT (CLV96_2771, A0A4R8N362)
  5,6-dimethylbenzimidazole + nicotinate beta-D-ribonucleotide = alpha-ribazole 5'-phosphate + nicotinate + H(+) [RHEA:11196]
